protein > synthesis > ribosomal protein > eukaryotic > 60S subunit > L6
Physcomitrium patens, MapMan bin assignment (MapMan 3, cosmoss V1.6)

Identifier: 29.2.1.2.2.6
Parent bin: protein > synthesis > ribosomal protein > eukaryotic > 60S subunit

Genes assigned to this bin (6):
- Pp1s126_115V6.1
- Pp1s126_112V6.1
- Pp1s126_112V6.2
- Pp1s30_44V6.1
- Pp1s59_122V6.1
- Pp1s126_115V6.2
